Organism: Saccharopolyspora flava. Proteins placed by automatic annotation (unreviewed entries).

Sub-pathway: IMP from hypoxanthine
Step 1 of 1: hypoxanthine phosphoribosyltransferase (EC 2.4.2.8). Genes: SAMN05660874_02057 (A0A1I6QXG2)
  IMP + diphosphate = hypoxanthine + 5-phospho-alpha-D-ribose 1-diphosphate [RHEA:17973]
  GMP + diphosphate = guanine + 5-phospho-alpha-D-ribose 1-diphosphate [RHEA:25424]

Pathway: IMP biosynthesis via salvage pathway (purine metabolism) in Saccharopolyspora flava.
